L-threonine degradation via oxydo-reductase pathway in Burkholderia ambifaria AMMD

Class: Amino-acid degradation. Proteins placed by automatic annotation (unreviewed entries).

Sub-pathway: glycine from L-threonine
Step 2 of 2: glycine C-acetyltransferase (EC 2.3.1.29). Genes: kbl (Bamb_4972, Q0B5Q2)
  glycine + acetyl-CoA = (2S)-2-amino-3-oxobutanoate + CoA [RHEA:20736]
